Organism: Nonomuraea polychroma. Proteins placed by automatic annotation (unreviewed entries).

Sub-pathway: 2-hydroxy-3-oxobutyl phosphate from D-ribulose 5-phosphate
Step 1 of 1: 3,4-dihydroxy-2-butanone-4-phosphate synthase (EC 4.1.99.12); GTP cyclohydrolase II (EC 3.5.4.25). Genes: ribBA (EDD27_1837, A0A438M100)
  D-ribulose 5-phosphate = (2S)-2-hydroxy-3-oxobutyl phosphate + formate + H(+) [RHEA:18457]
  GTP + 4 H2O = 2,5-diamino-6-hydroxy-4-(5-phosphoribosylamino)-pyrimidine + formate + 2 phosphate + 3 H(+) [RHEA:23704]

Sub-pathway: 5-amino-6-(D-ribitylamino)uracil from GTP
Step 2 of 4: diaminohydroxyphosphoribosylaminopyrimidine deaminase (EC 3.5.4.26); 5-amino-6-(5-phosphoribosylamino)uracil reductase (EC 1.1.1.193). Genes: EDD27_1834 (A0A438M1L1)
  2,5-diamino-6-hydroxy-4-(5-phosphoribosylamino)-pyrimidine + H2O + H(+) = 5-amino-6-(5-phospho-D-ribosylamino)uracil + NH4(+) [RHEA:21868]
  5-amino-6-(5-phospho-D-ribitylamino)uracil + NADP(+) = 5-amino-6-(5-phospho-D-ribosylamino)uracil + NADPH + H(+) [RHEA:17845]

Sub-pathway: riboflavin from 2-hydroxy-3-oxobutyl phosphate and 5-amino-6-(D-ribitylamino)uracil
Step 1 of 2: 6,7-dimethyl-8-ribityllumazine synthase (EC 2.5.1.78). Genes: ribH (EDD27_1838, A0A438M1G3)
  (2S)-2-hydroxy-3-oxobutyl phosphate + 5-amino-6-(D-ribitylamino)uracil = 6,7-dimethyl-8-(1-D-ribityl)lumazine + phosphate + 2 H2O + H(+) [RHEA:26152]

Not placed at a step:
Other members. Genes: EDD27_2318 (A0A438M2R9)

Pathway: riboflavin biosynthesis (cofactor biosynthesis) in Nonomuraea polychroma.
